Pathway: Fatty acid degradation - Gloeocapsopsis dulcis
KEGG pathway gdu00071
Organism: Gloeocapsopsis dulcis (Prokaryotes > Bacteria > Cyanobacteriota > Gloeocapsopsis)
Genes are placed on KEGG's reference pathway by orthology. The organism may not use every step.
Class: Metabolism > Lipid metabolism

## Reactions
Hexadecanoic acid <=> Palmitoyl-CoA. ATP + Hexadecanoic acid + CoA <=> AMP + Palmitoyl-CoA + Diphosphate (R01280, EC 6.2.1.3). Catalysed by long-chain-fatty-acid---CoA ligase: P0S91_18445, P0S91_24650, P0S91_05815.
Primary alcohol <=> Aldehyde. Primary alcohol + NAD+ <=> Aldehyde + NADH + H+ (R00623, EC 1.1.1.1). Catalysed by S-(hydroxymethyl)glutathione dehydrogenase / alcohol dehydrogenase: P0S91_23425.
Aldehyde <=> Fatty acid. Aldehyde + NAD+ + H2O <=> Fatty acid + NADH + H+ (R00631, EC 1.2.1.3). Catalysed by aldehyde dehydrogenase (NAD+): P0S91_11260.

## Modules complete in this genome
beta-Oxidation, acyl-CoA synthesis (M00086)
